Organism: Populus trichocarpa
Source: PlantGSEA

Genes (2):
- Potri.018G110700
- Potri.006G187700

Gene list: KEGG_SYNAPTOBREVIN_HOMOLOG_YKT6
synaptobrevin homolog YKT6
